Organism: Davidia involucrata
Source: MapMan bin assignment (PLAZA 5.0)

Genes assigned to this bin (1):
- Dinv15634

MapMan bin: Cytoskeleton organisation > microtubular network > microtubule Tubulin heterodimer formation > Augmin gamma-Tubulin Ring Complex recruiting complex > accessory component GIP1
Identifier: 20.1.2.2.10
Parent bin: Cytoskeleton organisation > microtubular network > microtubule Tubulin heterodimer formation > Augmin gamma-Tubulin Ring Complex recruiting complex
